MapMan bin: Chromatin organisation > nucleosome remodeling > ALC1 chromatin remodeling complex
Species: Cenchrus purpureus
Database: MapMan bin assignment (PLAZA 5.0)
Identifier: 12.4.5
Parent bin: Chromatin organisation > nucleosome remodeling
Child terms with annotated genes: Chromatin organisation > nucleosome remodeling > ALC1 chromatin remodeling complex > ATPase component ALC1 (1)

Chromatin organisation > nucleosome remodeling > ALC1 chromatin remodeling complex > ATPase component ALC1 (1):
- GWHGAORA054100
